Phenylalanine, tyrosine and tryptophan biosynthesis - Procambarus clarkii (red swamp crayfish)
KEGG pathway pcla00400
Organism: Procambarus clarkii (red swamp crayfish) (Eukaryotes > Animals > other Arthropods > Crustaceans)
Genes are placed on KEGG's reference pathway by orthology. The organism may not use every step.
Class: Metabolism > Amino acid metabolism

Reactions
- Phenylpyruvate <=> L-Phenylalanine. L-Phenylalanine + 2-Oxoglutarate <=> Phenylpyruvate + L-Glutamate (R00694, EC 2.6.1.1, 2.6.1.5). Catalysed by tyrosine aminotransferase: 123745669; aspartate aminotransferase, cytoplasmic: Got1 (123745787); aspartate aminotransferase, mitochondrial: Got2 (123757910).
- 3-(4-Hydroxyphenyl)pyruvate <=> L-Tyrosine. L-Tyrosine + 2-Oxoglutarate <=> 3-(4-Hydroxyphenyl)pyruvate + L-Glutamate (R00734, EC 2.6.1.1, 2.6.1.5). Catalysed by tyrosine aminotransferase: 123745669; aspartate aminotransferase, cytoplasmic: Got1; aspartate aminotransferase, mitochondrial: Got2.
- L-Phenylalanine => L-Tyrosine. Tetrahydrobiopterin + L-Phenylalanine + Oxygen <=> Dihydrobiopterin + L-Tyrosine + H2O (R01795, EC 1.14.16.1). Catalysed by phenylalanine-4-hydroxylase: Hn (123752024).
